Organism: Arabidopsis thaliana

Receptors in cell-cell communication lists:
1. ARA7: listed by PlantPhoneDB; from STRING
2. AT1G11820: listed by PlantPhoneDB; from STRING
3. AT1G32090: listed by PlantPhoneDB; from STRING
4. AT1G54280: listed by PlantPhoneDB; from STRING
5. AT1G66250: listed by PlantPhoneDB; from STRING
6. AT2G01630: listed by PlantPhoneDB; from STRING
7. AT3G13560: listed by PlantPhoneDB; from STRING
8. AT3G13900: listed by PlantPhoneDB; from STRING
9. AT3G25610: listed by PlantPhoneDB; from STRING
10. AT4G04340: listed by PlantPhoneDB; from STRING
11. AT4G31140: listed by PlantPhoneDB; from STRING
12. AT5G58090: listed by PlantPhoneDB; from STRING
13. RBOH F: listed by PlantPhoneDB; from STRING

Ligand: AT3G45940